Butanoate metabolism - Aerophototrophica crusticola
KEGG pathway acru00650
Organism: Aerophototrophica crusticola (Prokaryotes > Bacteria > Alphaproteobacteria > Aerophototrophica)
Derived from the reference map by orthology, which does not show that the pathway is active here.
Only part of this genome's gene assignments is listed here.
Class: Metabolism > Carbohydrate metabolism

[Reactions]
  Acetyl-CoA <=> Acetoacetyl-CoA. 2 Acetyl-CoA <=> CoA + Acetoacetyl-CoA (R00238, EC 2.3.1.9). Catalysed by acetyl-CoA C-acetyltransferase: HHL28_02575, HHL28_12310.
  Succinate semialdehyde => Succinate. Succinate semialdehyde + NAD+ + H2O <=> Succinate + NADH + H+ (R00713, EC 1.2.1.16). Catalysed by succinate-semialdehyde dehydrogenase / glutarate-semialdehyde dehydrogenase: gabD (HHL28_04880).
  Succinate semialdehyde => Succinate. Succinate semialdehyde + NADP+ + H2O <=> Succinate + NADPH + H+ (R00714, EC 1.2.1.16, 1.2.1.79). Catalysed by succinate-semialdehyde dehydrogenase / glutarate-semialdehyde dehydrogenase: gabD.
  Succinate <=> Fumarate. Quinone + Succinate <=> Hydroquinone + Fumarate (R02164, EC 1.3.5.1). Catalysed by succinate dehydrogenase flavoprotein subunit: HHL28_12705; succinate dehydrogenase cytochrome b subunit: sdhC (HHL28_12695); succinate dehydrogenase membrane anchor subunit: sdhD (HHL28_12700).
  Pyruvate => (S)-2-Acetolactate. (S)-2-Acetolactate + CO2 <=> 2 Pyruvate (R00226, EC 2.2.1.6). Catalysed by acetolactate synthase I/II/III large subunit: HHL28_10870; acetolactate synthase I/III small subunit: ilvN (HHL28_10865).
  (R)-3-Hydroxybutanoyl-CoA <=> Acetoacetyl-CoA. (R)-3-Hydroxybutanoyl-CoA + NADP+ <=> Acetoacetyl-CoA + NADPH + H+ (R01977, EC 1.1.1.36). Catalysed by acetoacetyl-CoA reductase: phbB (HHL28_12315).
